A KEGG organism pathway
Organism: Pteropus vampyrus (large flying fox) (Eukaryotes > Animals > Mammals > Chiroptera)
Projected from a reference pathway through KEGG orthologs, so not all of it need apply to this organism.

Reactions:
  Phosphatidylcholine <=> Arachidonate. Phosphatidylcholine + H2O <=> 1-Acyl-sn-glycero-3-phosphocholine + Arachidonate (R01317, EC 3.1.1.4). Catalysed by secretory phospholipase A2: PLA2G12B (105288838), PLA2G1B (105289407), PLA2G2D (105290413), PLA2G2C (105290416), PLA2G2E (105290649), PLA2G2A (105290650), PLA2G5 (105290651), PLA2G2F (105290652), 105290970, PLA2G12A (105292997), PLA2G3 (105300893); phospholipase B1, membrane-associated: PLB1 (105299149); cytosolic phospholipase A2: PLA2G4D (105288668), PLA2G4F (105288669), PLA2G4B (105288785), PLA2G4E (105288787), PLA2G4A (105295052); calcium-independent phospholipase A2: PLA2G6 (105288318); HRAS-like suppressor 3: 105297827.
  Arachidonate => Prostaglandin G2. Arachidonate + 2 Oxygen <=> Prostaglandin G2 (R01590, EC 1.14.99.1). Catalysed by prostaglandin-endoperoxide synthase 1: PTGS1 (105292679); prostaglandin-endoperoxide synthase 2: PTGS2 (105295029).
  Prostaglandin G2 => Prostaglandin H2. Prostaglandin H2 + Acceptor + H2O <=> Prostaglandin G2 + Reduced acceptor (R00073, EC 1.14.99.1). Catalysed by prostaglandin-endoperoxide synthase 1: PTGS1; prostaglandin-endoperoxide synthase 2: PTGS2.
  Prostaglandin F2alpha => 15-Keto-prostaglandin F2alpha. Prostaglandin F2alpha + NAD+ <=> 15-Keto-prostaglandin F2alpha + NADH + H+ (R02683, EC 1.1.1.141). Catalysed by 15-hydroxyprostaglandin dehydrogenase (NAD): HPGD (105292150).
  Prostaglandin H2 <=> Prostaglandin E2 (R02265, EC 5.3.99.3). Catalysed by microsomal prostaglandin-E synthase 2: PTGES2 (105294824); microsomal prostaglandin-E synthase 1: PTGES (105294883); cytosolic prostaglandin-E synthase: PTGES3 (105302565).
  Prostaglandin E2 => (5Z,13E)-11alpha-Hydroxy-9,15-dioxoprost-5,13-dienoate. Prostaglandin E2 + NAD+ <=> (5Z,13E)-11alpha-Hydroxy-9,15-dioxoprost-5,13-dienoate + NADH + H+ (R02580, EC 1.1.1.141). Catalysed by 15-hydroxyprostaglandin dehydrogenase (NAD): HPGD.
  (5Z,13E)-11alpha-Hydroxy-9,15-dioxoprost-5,13-dienoate => (5Z)-11alpha-Hydroxy-9,15-dioxoprostanoate. (5Z)-11alpha-Hydroxy-9,15-dioxoprostanoate + NAD+ <=> (5Z,13E)-11alpha-Hydroxy-9,15-dioxoprost-5,13-dienoate + NADH + H+ (R04556, EC 1.3.1.48). Catalysed by prostaglandin reductase 3: PTGR3 (105296958); prostaglandin reductase 1: PTGR1 (105307969); prostaglandin reductase 2: PTGR2 (105299243).
  (5Z,13E)-11alpha-Hydroxy-9,15-dioxoprost-5,13-dienoate => (5Z)-11alpha-Hydroxy-9,15-dioxoprostanoate. (5Z)-11alpha-Hydroxy-9,15-dioxoprostanoate + NADP+ <=> (5Z,13E)-11alpha-Hydroxy-9,15-dioxoprost-5,13-dienoate + NADPH + H+ (R04557, EC 1.3.1.48). Catalysed by prostaglandin reductase 3: PTGR3; prostaglandin reductase 1: PTGR1; prostaglandin reductase 2: PTGR2.
  Prostaglandin E2 => Prostaglandin F2alpha. Prostaglandin F2alpha + NADP+ <=> Prostaglandin E2 + NADPH + H+ (R02581, EC 1.1.1.184, 1.1.1.189). Catalysed by carbonyl reductase 1: 105295827; carbonyl reductase 3: 105295826.
  Prostaglandin H2 <=> Prostaglandin D2 (R02266, EC 5.3.99.2). Catalysed by prostaglandin-H2 D-isomerase: PTGDS (105298611); prostaglandin-H2 D-isomerase / glutathione transferase: HPGDS (105289548).
  Prostaglandin D2 => 11-epi-Prostaglandin F2alpha. 11-epi-Prostaglandin F2alpha + NADP+ <=> Prostaglandin D2 + H+ + NADPH (R02799, EC 1.1.1.188). Catalysed by aldo-keto reductase family 1 member C3: 105299187.
  Prostaglandin H2 <=> Prostaglandin I2 (R02267, EC 5.3.99.4). Catalysed by prostacyclin synthase: PTGIS (105296058).
  Prostaglandin H2 <=> Thromboxane A2 (R02268, EC 5.3.99.5). Catalysed by thromboxane-A synthase: TBXAS1 (105291613).
  Prostaglandin H2 => Prostaglandin F2alpha. Thioredoxin + Prostaglandin H2 <=> Thioredoxin disulfide + Prostaglandin F2alpha (R09506, EC 1.11.1.20). Catalysed by prostamide/prostaglandin F2alpha synthase: PRXL2B (105310241).
  Arachidonate => 15(S)-HPETE. Arachidonate + Oxygen <=> 15(S)-HPETE (R01593, EC 1.13.11.33). Catalysed by arachidonate 15-lipoxygenase: ALOX15 (105291746).
  15(S)-HPETE => (15S)-15-Hydroxy-5,8,11-cis-13-trans-eicosatetraenoate. 2 Glutathione + 15(S)-HPETE <=> Glutathione disulfide + (15S)-15-Hydroxy-5,8,11-cis-13-trans-eicosatetraenoate + H2O (R07035, EC 1.11.1.12). Catalysed by phospholipid-hydroperoxide glutathione peroxidase: GPX4 (105302263).
  15(S)-HPETE <=> 15H-11,12-EETA (R07042, EC 1.14.14.1). Catalysed by cytochrome P450 family 2 subfamily C: 105301394; cytochrome P450 family 2 subfamily J: 105303444.
  15H-11,12-EETA => 11,12,15-THETA. 15H-11,12-EETA + H2O <=> 11,12,15-THETA (R07044, EC 1.14.14.1). Catalysed by cytochrome P450 family 2 subfamily J: 105303444.
  15(S)-HPETE <=> 11H-14,15-EETA (R07043, EC 1.14.14.1). Catalysed by cytochrome P450 family 2 subfamily C: 105301394; cytochrome P450 family 2 subfamily J: 105303444.
  11H-14,15-EETA => 11,14,15-THETA. 11H-14,15-EETA + H2O <=> 11,14,15-THETA (R07045, EC 1.14.14.1). Catalysed by cytochrome P450 family 2 subfamily J: 105303444.
  Arachidonate => 5(S)-HPETE. Arachidonate + Oxygen <=> 5(S)-HPETE (R01595, EC 1.13.11.34). Catalysed by arachidonate 5-lipoxygenase: ALOX5 (105288958).
  5(S)-HPETE => Leukotriene A4. 5(S)-HPETE <=> Leukotriene A4 + H2O (R03058, EC 1.13.11.34). Catalysed by arachidonate 5-lipoxygenase: ALOX5.
  Leukotriene A4 => Leukotriene B4. Leukotriene A4 + H2O <=> Leukotriene B4 (R03057, EC 3.3.2.6). Catalysed by leukotriene-A4 hydrolase: LTA4H (105295995).
  Leukotriene B4 => 12-Keto-leukotriene B4. Leukotriene B4 + NAD+ <=> 12-Keto-leukotriene B4 + H+ + NADH (R03863, EC 1.3.1.48). Catalysed by prostaglandin reductase 3: PTGR3; prostaglandin reductase 1: PTGR1; prostaglandin reductase 2: PTGR2.
  Leukotriene B4 => 12-Keto-leukotriene B4. Leukotriene B4 + NADP+ <=> 12-Keto-leukotriene B4 + H+ + NADPH (R03864, EC 1.3.1.48). Catalysed by prostaglandin reductase 3: PTGR3; prostaglandin reductase 1: PTGR1; prostaglandin reductase 2: PTGR2.
  Leukotriene B4 => 20-OH-Leukotriene B4. Leukotriene B4 + [Reduced NADPH---hemoprotein reductase] + Oxygen <=> 20-OH-Leukotriene B4 + [Oxidized NADPH---hemoprotein reductase] + H2O (R03866, EC 1.14.14.94). Catalysed by phylloquinone omega-hydroxylase / docosahexaenoic acid omega-hydroxylase / leukotriene-B4 20-monooxygenase: 105311420.
  Leukotriene A4 => Leukotriene C4. Leukotriene A4 + Glutathione <=> Leukotriene C4 (R03059, EC 4.4.1.20). Catalysed by leukotriene-C4 synthase: LTC4S (105299971).
  Leukotriene C4 => Leukotriene D4. Leukotriene C4 + H2O <=> Leukotriene D4 + L-Glutamate (R09875, EC 3.4.19.14). Catalysed by gamma-glutamyltranspeptidase / glutathione hydrolase / leukotriene-C4 hydrolase: GGT5 (105289349), GGT1 (105289350).
  5(S)-HPETE => 5(S)-HETE. 2 Glutathione + 5(S)-HPETE <=> Glutathione disulfide + 5(S)-HETE + H2O (R07034, EC 1.11.1.12). Catalysed by phospholipid-hydroperoxide glutathione peroxidase: GPX4.
  Arachidonate => 12(S)-HPETE. Arachidonate + Oxygen <=> 12(S)-HPETE (R01596, EC 1.13.11.31). Catalysed by arachidonate 12-lipoxygenase: ALOX12 (105291977).
  12(S)-HPETE <=> Hepoxilin A3 (R07039, EC 5.4.4.7). Catalysed by hydroperoxy icosatetraenoate dehydratase/isomerase: ALOXE3 (105291240).
  12(S)-HPETE <=> Hepoxilin B3 (R07040, EC 5.4.4.7). Catalysed by hydroperoxy icosatetraenoate dehydratase/isomerase: ALOXE3.
  12(S)-HPETE => 12(S)-HETE. 2 Glutathione + 12(S)-HPETE <=> Glutathione disulfide + 12(S)-HETE + H2O (R13043, EC 1.11.1.12). Catalysed by phospholipid-hydroperoxide glutathione peroxidase: GPX4.
  12(S)-HPETE => 12-OxoETE. 12(S)-HPETE <=> 12-OxoETE + H2O (R13045, EC 4.2.1.152). Catalysed by hydroperoxy icosatetraenoate dehydratase/isomerase: ALOXE3.
  Arachidonate => 12(R)-HPETE. Arachidonate + Oxygen <=> 12(R)-HPETE (R07038, EC 1.13.11.-). Catalysed by arachidonate 12-lipoxygenase (R-type): ALOX12B (105291239).
  12(R)-HPETE => 12-OxoETE. 12(R)-HPETE <=> 12-OxoETE + H2O (R13044, EC 4.2.1.152). Catalysed by hydroperoxy icosatetraenoate dehydratase/isomerase: ALOXE3.
  Arachidonate => 20-HETE. Arachidonate + [Reduced NADPH---hemoprotein reductase] + Oxygen <=> 20-HETE + [Oxidized NADPH---hemoprotein reductase] + H2O (R07041, EC 1.14.14.80). Catalysed by long-chain fatty acid omega-monooxygenase: 105293005; phylloquinone omega-hydroxylase / docosahexaenoic acid omega-hydroxylase / leukotriene-B4 20-monooxygenase: 105311420.
  Arachidonate => 19(S)-HETE. Arachidonate + [Reduced NADPH---hemoprotein reductase] + Oxygen <=> 19(S)-HETE + [Oxidized NADPH---hemoprotein reductase] + H2O (R07046, EC 1.14.14.1, 1.14.14.80). Catalysed by cytochrome P450 family 2 subfamily J: 105303444; long-chain fatty acid omega-monooxygenase: 105293005.
  Arachidonate => 14,15-EET. Arachidonate + Oxygen + NADPH + H+ <=> 14,15-EET + NADP+ + H2O (R07048, EC 1.14.14.1). Catalysed by cytochrome P450 family 2 subfamily B: 105311372, 105311521; cytochrome P450 family 2 subfamily C: 105301394; cytochrome P450 family 2 subfamily J: 105303444.
  14,15-EET => 14,15-DHET. 14,15-EET + H2O <=> 14,15-DHET (R07108, EC 3.3.2.10). Catalysed by soluble epoxide hydrolase / lipid-phosphate phosphatase: EPHX2 (105292223).
  Arachidonate => 11,12-EET. Arachidonate + Oxygen + NADPH + H+ <=> 11,12-EET + NADP+ + H2O (R07050, EC 1.14.14.1). Catalysed by cytochrome P450 family 2 subfamily B: 105311372, 105311521; cytochrome P450 family 2 subfamily C: 105301394; cytochrome P450 family 2 subfamily J: 105303444.
  11,12-EET => 11,12-DHET. 11,12-EET + H2O <=> 11,12-DHET (R07109, EC 3.3.2.10). Catalysed by soluble epoxide hydrolase / lipid-phosphate phosphatase: EPHX2.
  Arachidonate => 8,9-EET. Arachidonate + Oxygen + NADPH + H+ <=> 8,9-EET + NADP+ + H2O (R07051, EC 1.14.14.1). Catalysed by cytochrome P450 family 2 subfamily B: 105311372, 105311521; cytochrome P450 family 2 subfamily C: 105301394; cytochrome P450 family 2 subfamily J: 105303444.
  8,9-EET => 8,9-DHET. 8,9-EET + H2O <=> 8,9-DHET (R07110, EC 3.3.2.10). Catalysed by soluble epoxide hydrolase / lipid-phosphate phosphatase: EPHX2.
  Arachidonate => 5,6-EET. Arachidonate + Oxygen + NADPH + H+ <=> 5,6-EET + NADP+ + H2O (R07052, EC 1.14.14.1). Catalysed by cytochrome P450 family 2 subfamily B: 105311372, 105311521; cytochrome P450 family 2 subfamily C: 105301394; cytochrome P450 family 2 subfamily J: 105303444.
  5,6-EET => 5,6-DHET. 5,6-EET + H2O <=> 5,6-DHET (R07111, EC 3.3.2.10). Catalysed by soluble epoxide hydrolase / lipid-phosphate phosphatase: EPHX2.
  Arachidonate => 16(R)-HETE. Arachidonate + Oxygen + NADPH + H+ <=> 16(R)-HETE + NADP+ + H2O (R07054, EC 1.14.14.1). Catalysed by cytochrome P450 family 2 subfamily C: 105301394.

This pathway is Arachidonic acid metabolism - Pteropus vampyrus (large flying fox).
KEGG pathway pvp00590
Class: Metabolism > Lipid metabolism
